Organism: Salarias fasciatus. Proteins placed by automatic annotation (unreviewed entries).

Member: 3-hydroxyacyl-[acyl-carrier-protein] dehydratase (EC 4.2.1.59); 3-oxoacyl-[acyl-carrier-protein] reductase (EC 1.1.1.100); beta-ketoacyl-[acyl-carrier-protein] synthase I (EC 2.3.1.41); [acyl-carrier-protein] S-malonyltransferase (EC 2.3.1.39); enoyl-[acyl-carrier-protein] reductase (NADPH, Re-specific) (EC 1.3.1.39); enoyl-[acyl-carrier-protein] reductase (EC 1.3.1.104); [acyl-carrier-protein] S-acetyltransferase (EC 2.3.1.38); oleoyl-[acyl-carrier-protein] hydrolase (EC 3.1.2.14). Genes: fasn (A0A672GZY7)
  a (3R)-hydroxyacyl-[ACP] = a (2E)-enoyl-[ACP] + H2O [RHEA:13097]
  (3R)-hydroxydecanoyl-[ACP] = (2E)-decenoyl-[ACP] + H2O [RHEA:41860]
  a (3R)-hydroxyacyl-[ACP] + NADP(+) = a 3-oxoacyl-[ACP] + NADPH + H(+) [RHEA:17397]
  a fatty acyl-[ACP] + malonyl-[ACP] + H(+) = a 3-oxoacyl-[ACP] + holo-[ACP] + CO2 [RHEA:22836]
  holo-[ACP] + malonyl-CoA = malonyl-[ACP] + CoA [RHEA:41792]
  decanoyl-[ACP] + malonyl-[ACP] + H(+) = 3-oxododecanoyl-[ACP] + holo-[ACP] + CO2 [RHEA:41868]
  tetradecanoyl-[ACP] + malonyl-[ACP] + H(+) = 3-oxohexadecanoyl-[ACP] + holo-[ACP] + CO2 [RHEA:41900]
  octanoyl-[ACP] + malonyl-[ACP] + H(+) = 3-oxodecanoyl-[ACP] + holo-[ACP] + CO2 [RHEA:41852]
  hexanoyl-[ACP] + malonyl-[ACP] + H(+) = 3-oxooctanoyl-[ACP] + holo-[ACP] + CO2 [RHEA:41836]
  dodecanoyl-[ACP] + malonyl-[ACP] + H(+) = 3-oxotetradecanoyl-[ACP] + holo-[ACP] + CO2 [RHEA:41884]
  butanoyl-[ACP] + malonyl-[ACP] + H(+) = 3-oxohexanoyl-[ACP] + holo-[ACP] + CO2 [RHEA:41820]
  a 2,3-saturated acyl-[ACP] + NADP(+) = a (2E)-enoyl-[ACP] + NADPH + H(+) [RHEA:22564]
  (3R)-hydroxyhexadecanoyl-[ACP] = (2E)-hexadecenoyl-[ACP] + H2O [RHEA:41908]
  3-oxooctanoyl-[ACP] + NADPH + H(+) = (3R)-hydroxyoctanoyl-[ACP] + NADP(+) [RHEA:41840]
  (3R)-hydroxyhexanoyl-[ACP] = (2E)-hexenoyl-[ACP] + H2O [RHEA:41828]
  3-oxodecanoyl-[ACP] + NADPH + H(+) = (3R)-hydroxydecanoyl-[ACP] + NADP(+) [RHEA:41856]
  3-oxohexanoyl-[ACP] + NADPH + H(+) = (3R)-hydroxyhexanoyl-[ACP] + NADP(+) [RHEA:41824]
  hexadecanoyl-[ACP] + malonyl-[ACP] + H(+) = 3-oxooctadecanoyl-[ACP] + holo-[ACP] + CO2 [RHEA:41916]
  (3R)-hydroxytetradecanoyl-[ACP] = (2E)-tetradecenoyl-[ACP] + H2O [RHEA:41892]
  (3R)-hydroxybutanoyl-[ACP] = (2E)-butenoyl-[ACP] + H2O [RHEA:41808]
  3-oxobutanoyl-[ACP] + NADPH + H(+) = (3R)-hydroxybutanoyl-[ACP] + NADP(+) [RHEA:41804]
  (2E)-butenoyl-[ACP] + NADPH + H(+) = butanoyl-[ACP] + NADP(+) [RHEA:41812]
  (3R)-hydroxyoctanoyl-[ACP] = (2E)-octenoyl-[ACP] + H2O [RHEA:41844]
  (3R)-hydroxydodecanoyl-[ACP] = (2E)-dodecenoyl-[ACP] + H2O [RHEA:41876]
  3-oxohexadecanoyl-[ACP] + NADPH + H(+) = (3R)-hydroxyhexadecanoyl-[ACP] + NADP(+) [RHEA:41904]
  3-oxooctadecanoyl-[ACP] + NADPH + H(+) = (3R)-hydroxyoctadecanoyl-[ACP] + NADP(+) [RHEA:41920]
  holo-[ACP] + acetyl-CoA = acetyl-[ACP] + CoA [RHEA:41788]
  (2E)-tetradecenoyl-[ACP] + NADPH + H(+) = tetradecanoyl-[ACP] + NADP(+) [RHEA:41896]
  (2E)-hexenoyl-[ACP] + NADPH + H(+) = hexanoyl-[ACP] + NADP(+) [RHEA:41832]
  (2E)-hexadecenoyl-[ACP] + NADPH + H(+) = hexadecanoyl-[ACP] + NADP(+) [RHEA:41912]
  tetradecanoyl-[ACP] + H2O = tetradecanoate + holo-[ACP] + H(+) [RHEA:30123]
  (2E)-octadecenoyl-[ACP] + NADPH + H(+) = octadecanoyl-[ACP] + NADP(+) [RHEA:41928]
  3-oxododecanoyl-[ACP] + NADPH + H(+) = (3R)-hydroxydodecanoyl-[ACP] + NADP(+) [RHEA:41872]
  hexadecanoyl-[ACP] + H2O = hexadecanoate + holo-[ACP] + H(+) [RHEA:41932]
  acetyl-[ACP] + malonyl-[ACP] + H(+) = 3-oxobutanoyl-[ACP] + holo-[ACP] + CO2 [RHEA:41800]
  3-oxotetradecanoyl-[ACP] + NADPH + H(+) = (3R)-hydroxytetradecanoyl-[ACP] + NADP(+) [RHEA:41888]
  (2E)-decenoyl-[ACP] + NADPH + H(+) = decanoyl-[ACP] + NADP(+) [RHEA:41864]
  (2E)-dodecenoyl-[ACP] + NADPH + H(+) = dodecanoyl-[ACP] + NADP(+) [RHEA:41880]
  (2E)-octenoyl-[ACP] + NADPH + H(+) = octanoyl-[ACP] + NADP(+) [RHEA:41848]
  (3R)-hydroxyoctadecanoyl-[ACP] = (2E)-octadecenoyl-[ACP] + H2O [RHEA:41924]
Member: 3-hydroxyacyl-[acyl-carrier-protein] dehydratase (EC 4.2.1.59); 3-oxoacyl-[acyl-carrier-protein] reductase (EC 1.1.1.100); beta-ketoacyl-[acyl-carrier-protein] synthase I (EC 2.3.1.41); [acyl-carrier-protein] S-malonyltransferase (EC 2.3.1.39); enoyl-[acyl-carrier-protein] reductase (NADPH, Re-specific) (EC 1.3.1.39); enoyl-[acyl-carrier-protein] reductase (EC 1.3.1.104); oleoyl-[acyl-carrier-protein] hydrolase (EC 3.1.2.14); [acyl-carrier-protein] S-acetyltransferase (EC 2.3.1.38). Genes: fasn (A0A672GVP8)
  a (3R)-hydroxyacyl-[ACP] = a (2E)-enoyl-[ACP] + H2O [RHEA:13097]
  (3R)-hydroxydecanoyl-[ACP] = (2E)-decenoyl-[ACP] + H2O [RHEA:41860]
  a (3R)-hydroxyacyl-[ACP] + NADP(+) = a 3-oxoacyl-[ACP] + NADPH + H(+) [RHEA:17397]
  a fatty acyl-[ACP] + malonyl-[ACP] + H(+) = a 3-oxoacyl-[ACP] + holo-[ACP] + CO2 [RHEA:22836]
  holo-[ACP] + malonyl-CoA = malonyl-[ACP] + CoA [RHEA:41792]
  tetradecanoyl-[ACP] + malonyl-[ACP] + H(+) = 3-oxohexadecanoyl-[ACP] + holo-[ACP] + CO2 [RHEA:41900]
  decanoyl-[ACP] + malonyl-[ACP] + H(+) = 3-oxododecanoyl-[ACP] + holo-[ACP] + CO2 [RHEA:41868]
  hexanoyl-[ACP] + malonyl-[ACP] + H(+) = 3-oxooctanoyl-[ACP] + holo-[ACP] + CO2 [RHEA:41836]
  octanoyl-[ACP] + malonyl-[ACP] + H(+) = 3-oxodecanoyl-[ACP] + holo-[ACP] + CO2 [RHEA:41852]
  dodecanoyl-[ACP] + malonyl-[ACP] + H(+) = 3-oxotetradecanoyl-[ACP] + holo-[ACP] + CO2 [RHEA:41884]
  butanoyl-[ACP] + malonyl-[ACP] + H(+) = 3-oxohexanoyl-[ACP] + holo-[ACP] + CO2 [RHEA:41820]
  a 2,3-saturated acyl-[ACP] + NADP(+) = a (2E)-enoyl-[ACP] + NADPH + H(+) [RHEA:22564]
  (3R)-hydroxyhexadecanoyl-[ACP] = (2E)-hexadecenoyl-[ACP] + H2O [RHEA:41908]
  (3R)-hydroxybutanoyl-[ACP] = (2E)-butenoyl-[ACP] + H2O [RHEA:41808]
  (3R)-hydroxyhexanoyl-[ACP] = (2E)-hexenoyl-[ACP] + H2O [RHEA:41828]
  3-oxodecanoyl-[ACP] + NADPH + H(+) = (3R)-hydroxydecanoyl-[ACP] + NADP(+) [RHEA:41856]
  3-oxooctanoyl-[ACP] + NADPH + H(+) = (3R)-hydroxyoctanoyl-[ACP] + NADP(+) [RHEA:41840]
  (3R)-hydroxytetradecanoyl-[ACP] = (2E)-tetradecenoyl-[ACP] + H2O [RHEA:41892]
  (2E)-butenoyl-[ACP] + NADPH + H(+) = butanoyl-[ACP] + NADP(+) [RHEA:41812]
  3-oxobutanoyl-[ACP] + NADPH + H(+) = (3R)-hydroxybutanoyl-[ACP] + NADP(+) [RHEA:41804]
  (3R)-hydroxydodecanoyl-[ACP] = (2E)-dodecenoyl-[ACP] + H2O [RHEA:41876]
  3-oxohexanoyl-[ACP] + NADPH + H(+) = (3R)-hydroxyhexanoyl-[ACP] + NADP(+) [RHEA:41824]
  hexadecanoyl-[ACP] + malonyl-[ACP] + H(+) = 3-oxooctadecanoyl-[ACP] + holo-[ACP] + CO2 [RHEA:41916]
  (3R)-hydroxyoctanoyl-[ACP] = (2E)-octenoyl-[ACP] + H2O [RHEA:41844]
  3-oxohexadecanoyl-[ACP] + NADPH + H(+) = (3R)-hydroxyhexadecanoyl-[ACP] + NADP(+) [RHEA:41904]
  3-oxooctadecanoyl-[ACP] + NADPH + H(+) = (3R)-hydroxyoctadecanoyl-[ACP] + NADP(+) [RHEA:41920]
  (2E)-octenoyl-[ACP] + NADPH + H(+) = octanoyl-[ACP] + NADP(+) [RHEA:41848]
  (3R)-hydroxyoctadecanoyl-[ACP] = (2E)-octadecenoyl-[ACP] + H2O [RHEA:41924]
  hexadecanoyl-[ACP] + H2O = hexadecanoate + holo-[ACP] + H(+) [RHEA:41932]
  (2E)-hexenoyl-[ACP] + NADPH + H(+) = hexanoyl-[ACP] + NADP(+) [RHEA:41832]
  (2E)-hexadecenoyl-[ACP] + NADPH + H(+) = hexadecanoyl-[ACP] + NADP(+) [RHEA:41912]
  (2E)-octadecenoyl-[ACP] + NADPH + H(+) = octadecanoyl-[ACP] + NADP(+) [RHEA:41928]
  holo-[ACP] + acetyl-CoA = acetyl-[ACP] + CoA [RHEA:41788]
  tetradecanoyl-[ACP] + H2O = tetradecanoate + holo-[ACP] + H(+) [RHEA:30123]
  3-oxododecanoyl-[ACP] + NADPH + H(+) = (3R)-hydroxydodecanoyl-[ACP] + NADP(+) [RHEA:41872]
  acetyl-[ACP] + malonyl-[ACP] + H(+) = 3-oxobutanoyl-[ACP] + holo-[ACP] + CO2 [RHEA:41800]
  3-oxotetradecanoyl-[ACP] + NADPH + H(+) = (3R)-hydroxytetradecanoyl-[ACP] + NADP(+) [RHEA:41888]
  (2E)-tetradecenoyl-[ACP] + NADPH + H(+) = tetradecanoyl-[ACP] + NADP(+) [RHEA:41896]
  (2E)-decenoyl-[ACP] + NADPH + H(+) = decanoyl-[ACP] + NADP(+) [RHEA:41864]
  (2E)-dodecenoyl-[ACP] + NADPH + H(+) = dodecanoyl-[ACP] + NADP(+) [RHEA:41880]
Member: very-long-chain 3-oxoacyl-CoA synthase (EC 2.3.1.199). Genes: elovl4b (A0A672GYS9), elovl4a (A0A672H825), elovl1b (A0A672I4U2), elovl1a (A0A672J1Z1), elovl7a (A0A672JG89)
  a very-long-chain acyl-CoA + malonyl-CoA + H(+) = a very-long-chain 3-oxoacyl-CoA + CO2 + CoA [RHEA:32727]
Member: very-long-chain 3-oxoacyl-CoA synthase (EC 2.3.1.199). Genes: elovl6 (A0A672HQL0)
  a very-long-chain acyl-CoA + malonyl-CoA + H(+) = a very-long-chain 3-oxoacyl-CoA + CO2 + CoA [RHEA:32727]
  hexadecanoyl-CoA + malonyl-CoA + H(+) = 3-oxooctadecanoyl-CoA + CO2 + CoA [RHEA:35315]
  (9Z,12Z)-octadecadienoyl-CoA + malonyl-CoA + H(+) = (11Z,14Z)-3-oxoicosa-11,14-dienoyl-CoA + CO2 + CoA [RHEA:36503]
  (9Z)-octadecenoyl-CoA + malonyl-CoA + H(+) = 3-oxo-(11Z)-eicosenoyl-CoA + CO2 + CoA [RHEA:36511]
  (9Z,12Z,15Z)-octadecatrienoyl-CoA + malonyl-CoA + H(+) = (11Z,14Z,17Z)-3-oxoeicosatrienoyl-CoA + CO2 + CoA [RHEA:36523]
  (9Z)-hexadecenoyl-CoA + malonyl-CoA + H(+) = 3-oxo-(11Z)-octadecenoyl-CoA + CO2 + CoA [RHEA:39675]
  tetradecanoyl-CoA + malonyl-CoA + H(+) = 3-oxohexadecanoyl-CoA + CO2 + CoA [RHEA:39167]
  dodecanoyl-CoA + malonyl-CoA + H(+) = 3-oxotetradecanoyl-CoA + CO2 + CoA [RHEA:60140]
Member: very-long-chain 3-oxoacyl-CoA synthase (EC 2.3.1.199). Genes: elovl6l (A0A672J8C7)
  a very-long-chain acyl-CoA + malonyl-CoA + H(+) = a very-long-chain 3-oxoacyl-CoA + CO2 + CoA [RHEA:32727]
  hexadecanoyl-CoA + malonyl-CoA + H(+) = 3-oxooctadecanoyl-CoA + CO2 + CoA [RHEA:35315]
  tetradecanoyl-CoA + malonyl-CoA + H(+) = 3-oxohexadecanoyl-CoA + CO2 + CoA [RHEA:39167]
  dodecanoyl-CoA + malonyl-CoA + H(+) = 3-oxotetradecanoyl-CoA + CO2 + CoA [RHEA:60140]
Member: [acyl-carrier-protein] S-malonyltransferase (EC 2.3.1.39). Genes: ENSSFAG00005006031.1 (A0A672FV72), LOC115394765 (A0A672GHH8), ENSSFAG00005006045.1 (A0A672GHJ7), mcat (A0A672GHR2), LOC115394752 (A0A672J6Q1), ENSSFAG00005024092.1 (A0A672J6R3), ENSSFAG00005024089.1 (A0A672J9E5), LOC115394750 (A0A672J9L4), LOC115394755 (A0A672J9L6), LOC115394754 (A0A672J9Z4)
  holo-[ACP] + malonyl-CoA = malonyl-[ACP] + CoA [RHEA:41792]
Member: very-long-chain (3R)-3-hydroxyacyl-CoA dehydratase (EC 4.2.1.134). Genes: hacd4 (A0A672F4N7), hacd1 (A0A672GLG6), LOC115393819 (A0A672GX70), hacd2 (A0A672H9Q7), hacd3 (A0A672J3J4)
  a very-long-chain (3R)-3-hydroxyacyl-CoA = a very-long-chain (2E)-enoyl-CoA + H2O [RHEA:45812]
  (3R)-hydroxyhexadecanoyl-CoA = (2E)-hexadecenoyl-CoA + H2O [RHEA:39159]

Pathway: fatty acid biosynthesis (lipid metabolism) in Salarias fasciatus.
